Pathway: Methane metabolism - Metamycoplasma faucium
KEGG pathway mfau00680
Organism: Metamycoplasma faucium (Prokaryotes > Bacteria > Mycoplasmatota > Metamycoplasma)
Projected from a reference pathway through KEGG orthologs, so not all of it need apply to this organism.
Only part of this genome's gene assignments is listed here.
Class: Metabolism > Energy metabolism

Methane is metabolized principally by methanotrophs and methanogens in the global carbon cycle. Methanotrophs consume methane as the only source of carbon, while methanogens produce methane as a metabolic byproduct. Methylotrophs, which are microorganisms that can obtain energy for growth by oxidizing one-carbon compounds, such as methanol and methane, are situated between methanotrophs and methanogens. Methanogens can obtain energy for growth by converting a limited number of substrates to methane under anaerobic conditions. Three types of methanogenic pathways are known: CO2 to methane, methanol to methane, and acetate to methane. Methanogens use 2-mercaptoethanesulfonate (CoM; coenzyme M) as the terminal methyl carrier in methanogenesis and have four enzymes for CoM biosynthesis. Coenzyme B-Coenzyme M heterodisulfide reductase (Hdr), requiring for the final reaction steps of methanogenic pathway, is divided into two types: cytoplasmic HdrABC in most methanogens and membrane-bound HdrED in Methanosarcina species. In methanotrophs and methyltrophs methane is oxidized to form formaldehyde, which is at the diverging point for further oxidation to CO2 for energy source and assimilation for biosynthesis. There are three pathways that convert formaldehyde to C2 or C3 compounds: serine pathway, ribulose monophosphate pathway, and xylulose monophosphate pathway. The first two pathways are found in prokaryotes and the third is found in yeast. As a special case of methylotrophs, various amines can be used as carbon sources in trimethylamine metabolism.

## Reactions
* Glycine => L-Serine. 5,10-Methylenetetrahydrofolate + Glycine + H2O <=> Tetrahydrofolate + L-Serine (R00945, EC 2.1.2.1). Catalysed by glycine hydroxymethyltransferase: LQ356_00435.
* 2-Phospho-D-glycerate <=> Phosphoenolpyruvate. 2-Phospho-D-glycerate <=> Phosphoenolpyruvate + H2O (R00658, EC 4.2.1.11). Catalysed by enolase 1/2/3: eno (LQ356_01600).
* L-Serine => 5,10-Methylenetetrahydromethanopterin. L-Serine + 5,6,7,8-Tetrahydromethanopterin <=> 5,10-Methylenetetrahydromethanopterin + Glycine + H2O (R09099, EC 2.1.2.1). Catalysed by glycine hydroxymethyltransferase: LQ356_00435.
* 2-Phospho-D-glycerate <=> 3-Phospho-D-glycerate (R01518, EC 5.4.2.12). Catalysed by 2,3-bisphosphoglycerate-independent phosphoglycerate mutase: gpmI (LQ356_02940).
